# Two-component system - Kosakonia calanthes
KEGG pathway kca02020
Organism: Kosakonia calanthes (Prokaryotes > Bacteria > Enterobacteria > Kosakonia)
Genes are placed on KEGG's reference pathway by orthology. The organism may not use every step.
Only part of this genome's gene assignments is listed here.
Class: Environmental Information Processing > Signal transduction

Interactions and regulation (reference wiring, genes placed by orthology)
* Orthophosphate is linked to phoR (relation type not given).
* phoR activates phoB by phosphorylation.
* phoB induces expression of phoA.
* Nitrate/Nitrite is linked to narX and narQ (relation type not given).
* narX activates narL by phosphorylation.
* narL represses expression of frdA, frdC and frdD.
* narL induces expression of narH, narI, fdnG, fdxH and fdnI.
* narQ activates narL by phosphorylation.
* Magnesium cation is linked to phoQ (relation type not given).
* phoQ activates phoP by phosphorylation.
* phoP induces expression of phoC.
* Polymyxin B is linked to phoQ (relation type not given).
* Potassium cation is linked to envZ (relation type not given).
* envZ activates ompR by phosphorylation.
* ompR induces expression of ompC/AAEY27_07570 [ompC] and ompF.
* rstB activates rstA by phosphorylation.
* mzrA activates envZ.
* D-Glucose is linked to the complex of rcsC + rcsF (relation type not given).
* The complex of rcsC + rcsF activates rcsD by phosphorylation.
* rcsD activates rcsA by phosphorylation.
* sdiA activates uvrY.
* csrA induces expression of barA.
* barA activates uvrY by phosphorylation.
* baeS activates baeR by phosphorylation.
* baeR induces expression of acrD.
* baeR represses expression of mdtC.
* pmrA induces expression of arnB.
* L-Noradrenaline/L-Adrenaline activates qseC.
* qseC activates qseB by phosphorylation.
* qseB induces expression of motA, flhD and flhC.
* Ubiquinone/Menaquinone/2-Demethylmenaquinone inhibits arcB.
* kdpE induces expression of kdpA, kdpB, kdpC and kdpF.
* glnD activates glnB.
* glnB activates glnL.
* glnL activates glnG by phosphorylation.
* glnG induces expression of glnA.
* Nitrogen is linked to glnL (relation type not given).
* L-Noradrenaline/L-Adrenaline is linked to qseC (relation type not given).
* qseC indirectly activates qseE.
* qseE activates the complex of glrR + rpoN by phosphorylation.
* The complex of cheA + tap group (tap, AAEY27_19155 [trg], AAEY27_03725 [mcp], AAEY27_19775 [mcp]) activates AAEY27_05610 [cheB] by phosphorylation.
* AAEY27_05610 [cheB] inhibits tap group by demethylation.
* btsR induces expression of AAEY27_18845 [btsT].
* Pyruvate activates AAEY27_07010 [pyrS].

Genes
* frdA (AAEY27_19980): succinate dehydrogenase flavoprotein subunit [K00244; EC 1.3.5.1]
* frdC (AAEY27_19990): succinate dehydrogenase subunit C [K00246]
* frdD (AAEY27_19995): succinate dehydrogenase subunit D [K00247]
* narH (AAEY27_10520): nitrate reductase / nitrite oxidoreductase, beta subunit [K00371; EC 1.7.5.1, 1.7.99.-]
* narI (AAEY27_10530): nitrate reductase gamma subunit [K00374; EC 1.7.5.1, 1.7.99.-]
* cydX (AAEY27_15230): cytochrome bd-I ubiquinol oxidase subunit X [K00424; EC 7.1.1.7]
* cydB (AAEY27_11770): cytochrome bd ubiquinol oxidase subunit II [K00426; EC 7.1.1.7]
* cydB (AAEY27_15235): cytochrome bd ubiquinol oxidase subunit II [K00426; EC 7.1.1.7]
* glnD (AAEY27_17920): [protein-PII] uridylyltransferase [K00990; EC 2.7.7.59]
* phoA (AAEY27_17055): alkaline phosphatase [K01077; EC 3.1.3.1]
* glsB (AAEY27_11825): glutaminase [K01425; EC 3.5.1.2]
* kdpF (AAEY27_15330): potassium-transporting ATPase KdpF subunit [K01545]
* kdpA (AAEY27_15335): potassium-transporting ATPase potassium-binding subunit [K01546]
* kdpB (AAEY27_15340): potassium-transporting ATPase ATP-binding subunit [K01547; EC 7.2.2.6]
* kdpC (AAEY27_15345): potassium-transporting ATPase KdpC subunit [K01548]
* citF (AAEY27_03920): citrate lyase subunit alpha / citrate CoA-transferase [K01643; EC 2.8.3.10]
* citE (AAEY27_03915): citrate lyase subunit beta / citryl-CoA lyase [K01644; EC 4.1.3.34]
* citD (AAEY27_03910): citrate lyase subunit gamma (acyl carrier protein) [K01646]
* wecB (AAEY27_21340): UDP-N-acetylglucosamine 2-epimerase (non-hydrolysing) [K01791; EC 5.1.3.14]
* citC (AAEY27_03905): [citrate (pro-3S)-lyase] ligase [K01910; EC 6.2.1.22]
* glnA (AAEY27_21925): glutamine synthetase [K01915; EC 6.3.1.2]
* AAEY27_08110: polysaccharide export protein [K01991]
* pstS (AAEY27_22295): phosphate transport system substrate-binding protein [K02040]
* dnaA (AAEY27_00005): chromosomal replication initiator protein [K02313]
* flgM (AAEY27_05460): negative regulator of flagellin synthesis FlgM [K02398]
* flgM (AAEY27_13505): negative regulator of flagellin synthesis FlgM [K02398]
* flgM (AAEY27_19005): negative regulator of flagellin synthesis FlgM [K02398]
* flhC (AAEY27_05540): flagellar transcriptional activator FlhC [K02402]
* flhC (AAEY27_05695): flagellar transcriptional activator FlhC [K02402]
* flhC (AAEY27_09310): flagellar transcriptional activator FlhC [K02402]
* flhD (AAEY27_05535): flagellar transcriptional activator FlhD [K02403]
* flhD (AAEY27_05700): flagellar transcriptional activator FlhD [K02403]
* flhD (AAEY27_09305): flagellar transcriptional activator FlhD [K02403]
* motA (AAEY27_05545): chemotaxis protein MotA [K02556]
* motA (AAEY27_09315): chemotaxis protein MotA [K02556]
* rpoN (AAEY27_02625): RNA polymerase sigma-54 factor [K03092]
* AAEY27_03725: methyl-accepting chemotaxis protein [K03406]
* AAEY27_19775: Cache 3/Cache 2 fusion domain-containing protein [K03406]
* cheA (AAEY27_05555): two-component system, chemotaxis family, sensor kinase CheA [K03407; EC 2.7.13.3]
* cheA (AAEY27_09325): two-component system, chemotaxis family, sensor kinase CheA [K03407; EC 2.7.13.3]
* AAEY27_05610: chemotaxis response regulator protein-glutamate methylesterase [K03412; EC 3.1.1.61, 3.5.1.44]
* csrA (AAEY27_05190): carbon storage regulator [K03563]
* glnB (AAEY27_06160): nitrogen regulatory protein P-II 1 [K04751]
* degP (AAEY27_17940): serine protease Do [K04771; EC 3.4.21.107]
* AAEY27_19155: methyl-accepting chemotaxis protein [K05876]
* tap (AAEY27_09365): methyl-accepting chemotaxis protein IV, peptide sensor receptor [K05877]
* citX (AAEY27_03925): holo-ACP synthase [K05964; EC 2.7.7.61]
* citG (AAEY27_03930): triphosphoribosyl-dephospho-CoA synthase [K05966; EC 2.4.2.52]
* rcsF (AAEY27_17775): RcsF protein [K06080]
* hybO (AAEY27_03735): hydrogenase small subunit [K06282; EC 1.12.99.6]
* msrP (AAEY27_02415): methionine sulfoxide reductase catalytic subunit [K07147; EC 1.8.-.-]
* phoR (AAEY27_16985): two-component system, OmpR family, phosphate regulon sensor histidine kinase PhoR [K07636; EC 2.7.13.3]
* phoQ (AAEY27_13135): two-component system, OmpR family, sensor histidine kinase PhoQ [K07637; EC 2.7.13.3]
* envZ (AAEY27_01740): two-component system, OmpR family, osmolarity sensor histidine kinase EnvZ [K07638; EC 2.7.13.3]
* rstB (AAEY27_12215): two-component system, OmpR family, sensor histidine kinase RstB [K07639; EC 2.7.13.3]
* cpxA (AAEY27_21740): two-component system, OmpR family, sensor histidine kinase CpxA [K07640; EC 2.7.13.3]
* baeS (AAEY27_08050): two-component system, OmpR family, sensor histidine kinase BaeS [K07642; EC 2.7.13.3]
* qseC (AAEY27_03630): two-component system, OmpR family, sensor histidine kinase QseC [K07645; EC 2.7.13.3]
* arcB (AAEY27_02590): two-component system, OmpR family, aerobic respiration control sensor histidine kinase ArcB [K07648; EC 2.7.13.3]
* phoB (AAEY27_16990): two-component system, OmpR family, phosphate regulon response regulator PhoB [K07657]
* ompR (AAEY27_01735): two-component system, OmpR family, phosphate regulon response regulator OmpR [K07659]
* phoP (AAEY27_13130): two-component system, OmpR family, response regulator PhoP [K07660]
* rstA (AAEY27_12210): two-component system, OmpR family, response regulator RstA [K07661]
* baeR (AAEY27_08045): two-component system, OmpR family, response regulator BaeR [K07664]
* qseB (AAEY27_03635): two-component system, OmpR family, response regulator QseB [K07666]
* kdpE (AAEY27_15355): two-component system, OmpR family, KDP operon response regulator KdpE [K07667]
* narX (AAEY27_10505): two-component system, NarL family, nitrate/nitrite sensor histidine kinase NarX [K07673; EC 2.7.13.3]
* narQ (AAEY27_06575): two-component system, NarL family, nitrate/nitrite sensor histidine kinase NarQ [K07674; EC 2.7.13.3]
* rcsD (AAEY27_07565): two-component system, NarL family, sensor histidine kinase RcsD [K07676; EC 2.7.13.3]
* rcsC (AAEY27_07555): two-component system, NarL family, capsular synthesis sensor histidine kinase RcsC [K07677; EC 2.7.13.3]
* barA (AAEY27_17565): two-component system, NarL family, sensor histidine kinase BarA [K07678; EC 2.7.13.3]
* narL (AAEY27_10500): two-component system, NarL family, nitrate/nitrite response regulator NarL [K07684]
* fimZ (AAEY27_16165): two-component system, NarL family, response regulator, fimbrial Z protein, FimZ [K07688]
* uvrY (AAEY27_09190): two-component system, NarL family, invasion response regulator UvrY [K07689]
* dcuR (AAEY27_10090): two-component system, CitB family, response regulator DcuR [K07703]
* glnL (AAEY27_21930): two-component system, NtrC family, nitrogen regulation sensor histidine kinase GlnL [K07708; EC 2.7.13.3]
* qseE (AAEY27_06145): two-component system, NtrC family, sensor histidine kinase GlrK [K07711; EC 2.7.13.3]
* glnG (AAEY27_21935): two-component system, NtrC family, nitrogen regulation response regulator GlnG [K07712]
* glrR (AAEY27_06155): two-component system, NtrC family, response regulator GlrR [K07715]
* pmrA (AAEY27_15015): two-component system, OmpR family, response regulator BasR [K07771]
* rcsA (AAEY27_08900): transcriptional regulator RcsA [K07781]
* sdiA (AAEY27_09180): LuxR family transcriptional regulator, quorum-sensing system regulator SdiA [K07782]
* mdtC (AAEY27_08060): multidrug efflux pump [K07789]
* AAEY27_15655: TolC family protein [K07796]
* arnB (AAEY27_01400): UDP-4-amino-4-deoxy-L-arabinose-oxoglutarate aminotransferase [K07806; EC 2.6.1.87]
* fdnG (AAEY27_11520): formate dehydrogenase-N, alpha subunit [K08348; EC 1.17.5.3]
* fdxH (AAEY27_11515): formate dehydrogenase-N, beta subunit [K08349]
* fdnI (AAEY27_11510): formate dehydrogenase-N, gamma subunit [K08350]
* phoC (AAEY27_12875): acid phosphatase (class A) [K09474; EC 3.1.3.2]
* AAEY27_07570: porin OmpC [K09475]
* ompC (AAEY27_16030): porin OmpC [K09475]
* ompF (AAEY27_14215): outer membrane pore protein F [K09476]
* AAEY27_15515: amino acid ABC transporter substrate-binding protein [K10001]
* gltK (AAEY27_15525): glutamate/aspartate transport system permease protein [K10002]
* crp (AAEY27_01925): CRP/FNR family transcriptional regulator, cyclic AMP receptor protein [K10914]
* AAEY27_01115: dicarboxylate/amino acid:cation symporter [K11103]
* tolC (AAEY27_03545): outer membrane protein [K12340]
* wzc (AAEY27_08120): tyrosine-protein kinase Etk/Wzc [K16692; EC 2.7.10.3]
* msrQ (AAEY27_02410): methionine sulfoxide reductase heme-binding subunit [K17247]
* acrD (AAEY27_06570): multidrug efflux pump [K18324]
* AAEY27_18845: carbon starvation CstA family protein [K23676]
* wzb (AAEY27_08115): low molecular weight protein-tyrosine phosphatase [K25307; EC 3.1.3.48]
* mzrA (AAEY27_03055): modulator protein MzrA [K25864]
* btsR (AAEY27_07940): two-component system, LytTR family, low-concentration pyruvate response regulator [K27883]
* AAEY27_07010: sensor histidine kinase [K27884; EC 2.7.13.3]
